Arginine and proline metabolism - Orrella daihaiensis
KEGG pathway odh00330
Organism: Orrella daihaiensis (Prokaryotes > Bacteria > Betaproteobacteria > Orrella)
Derived from the reference map by orthology, which does not show that the pathway is active here.
Only part of this genome's gene assignments is listed here.
Class: Metabolism > Amino acid metabolism

Proline biosynthesis, glutamate => proline (module M00015, complete in this genome):
1) L-Glutamate => L-Glutamyl 5-phosphate. ATP + L-Glutamate <=> ADP + L-Glutamyl 5-phosphate (R00239, EC 2.7.2.11). Catalysed by glutamate 5-kinase: DHf2319_01785.
2) L-Glutamyl 5-phosphate => L-Glutamate 5-semialdehyde. L-Glutamate 5-semialdehyde + Orthophosphate + NADP+ <=> L-Glutamyl 5-phosphate + NADPH + H+ (R03313, EC 1.2.1.41). Catalysed by glutamate-5-semialdehyde dehydrogenase: DHf2319_08665.
3) L-Glutamate 5-semialdehyde <=> (S)-1-Pyrroline-5-carboxylate. L-Glutamate 5-semialdehyde <=> (S)-1-Pyrroline-5-carboxylate + H2O (R03314). Non-enzymatic.
4) (S)-1-Pyrroline-5-carboxylate <=> L-Proline. L-Proline + NADP+ <=> (S)-1-Pyrroline-5-carboxylate + NADPH + H+ (R01251, EC 1.5.1.2). Catalysed by pyrroline-5-carboxylate reductase: DHf2319_07485.

Further reactions:
- L-Arginine => Agmatine. L-Arginine <=> Agmatine + CO2 (R00566, EC 4.1.1.19). Catalysed by arginine decarboxylase: DHf2319_02220.
- (S)-1-Pyrroline-5-carboxylate <=> L-Proline. L-Proline + NAD+ <=> (S)-1-Pyrroline-5-carboxylate + NADH + H+ (R01248, EC 1.5.1.2). Catalysed by pyrroline-5-carboxylate reductase: DHf2319_07485.
- 4-Guanidinobutanamide => 4-Guanidinobutanoate. 4-Guanidinobutanamide + H2O <=> 4-Guanidinobutanoate + Ammonia (R03180, EC 3.5.1.4). Catalysed by amidase: DHf2319_03185, DHf2319_06010.
- Creatinine => N-Methylhydantoin. Creatinine + H2O <=> N-Methylhydantoin + Ammonia (R02922, EC 3.5.4.21). Catalysed by cytosine/creatinine deaminase: DHf2319_03195.
- N-Methylhydantoin <=> N-Carbamoylsarcosine. ATP + N-Methylhydantoin + 2 H2O <=> ADP + Orthophosphate + N-Carbamoylsarcosine (R03187, EC 3.5.2.14). Catalysed by N-methylhydantoinase A: DHf2319_11830; N-methylhydantoinase B: DHf2319_11825.
- L-1-Pyrroline-3-hydroxy-5-carboxylate => Hydroxyproline. Hydroxyproline + NAD+ <=> L-1-Pyrroline-3-hydroxy-5-carboxylate + NADH + H+ (R03291, EC 1.5.1.2). Catalysed by pyrroline-5-carboxylate reductase: DHf2319_07485.
- L-1-Pyrroline-3-hydroxy-5-carboxylate => Hydroxyproline. Hydroxyproline + NADP+ <=> L-1-Pyrroline-3-hydroxy-5-carboxylate + NADPH + H+ (R03293, EC 1.5.1.2). Catalysed by pyrroline-5-carboxylate reductase: DHf2319_07485.
- L-erythro-4-Hydroxyglutamate => (4R)-4-Hydroxy-2-oxoglutarate. D-Aspartate + (4R)-4-Hydroxy-2-oxoglutarate <=> Oxaloacetate + L-erythro-4-Hydroxyglutamate (R05053, EC 2.6.1.21). Catalysed by D-alanine transaminase: DHf2319_13145.

Modules complete in this genome:
- Proline biosynthesis, glutamate => proline (M00015)
